FMN biosynthesis in Martinezella multihospitum

Class: Cofactor biosynthesis. Proteins placed by automatic annotation (unreviewed entries).

Sub-pathway: FMN from riboflavin (ATP route)
Step 1 of 1: riboflavin kinase (EC 2.7.1.26); FAD synthase (EC 2.7.7.2). Genes: GA0061103_2686 (A0A1C3UV15)
  riboflavin + ATP = FMN + ADP + H(+) [RHEA:14357]
  FMN + ATP + H(+) = FAD + diphosphate [RHEA:17237]
